Chlorocyclohexane and chlorobenzene degradation - Plautia stali symbiont
KEGG pathway psts00361
Organism: Plautia stali symbiont (Prokaryotes > Bacteria > Enterobacteria > unclassified Enterobacteriaceae)
Derived from the reference map by orthology, which does not show that the pathway is active here.
Only part of this genome's gene assignments is listed here.
Class: Metabolism > Xenobiotics biodegradation and metabolism

## Reactions
- 2,5-Dichloro-carboxymethylenebut-2-en-4-olide => 2,5-Dichloro-4-oxohex-2-enedioate. 2,5-Dichloro-carboxymethylenebut-2-en-4-olide + H2O <=> 2,5-Dichloro-4-oxohex-2-enedioate (R06835, EC 3.1.1.45). Catalysed by carboxymethylenebutenolidase: ysgA (E05_20340), E05_44190.
- Chloroacetic acid => Glycolate. Chloroacetic acid + H2O <=> Glycolate + Hydrochloric acid (R05287, EC 3.8.1.3). Catalysed by haloacetate dehalogenase: E05_05560.
- cis-2-Chloro-4-carboxymethylenebut-2-en-1,4-olide => 2-Chloromaleylacetate. cis-2-Chloro-4-carboxymethylenebut-2-en-1,4-olide + H2O <=> 2-Chloromaleylacetate (R05511, EC 3.1.1.45). Catalysed by carboxymethylenebutenolidase: ysgA, E05_44190.
- trans-4-Carboxymethylenebut-2-en-4-olide => 2-Maleylacetate. trans-4-Carboxymethylenebut-2-en-4-olide + H2O <=> 2-Maleylacetate (R06838, EC 3.1.1.45). Catalysed by carboxymethylenebutenolidase: ysgA, E05_44190.
- cis-4-Carboxymethylenebut-2-en-4-olide => 2-Maleylacetate. cis-4-Carboxymethylenebut-2-en-4-olide + H2O <=> 2-Maleylacetate (R03893, EC 3.1.1.45). Catalysed by carboxymethylenebutenolidase: ysgA, E05_44190.
- Protoanemonin => cis-Acetylacrylate. Protoanemonin + H2O <=> cis-Acetylacrylate (R05510, EC 3.1.1.45). Catalysed by carboxymethylenebutenolidase: ysgA, E05_44190.
- 2,3,5-Trichlorodienelactone => 2,3,5-Trichloromaleylacetate. 2,3,5-Trichlorodienelactone + H2O <=> 2,3,5-Trichloromaleylacetate (R09136, EC 3.1.1.45). Catalysed by carboxymethylenebutenolidase: ysgA, E05_44190.
